MapMan bin: Amino acid metabolism > biosynthesis > glutamate family > glutamate-derived amino acids > arginine > carbamoyl phosphate synthetase heterodimer
Species: Aegilops tauschii
Database: MapMan bin assignment (PLAZA 5.0)
Identifier: 4.1.1.1.2.1
Parent bin: Amino acid metabolism > biosynthesis > glutamate family > glutamate-derived amino acids > arginine
Child terms with annotated genes: Amino acid metabolism > biosynthesis > glutamate family > glutamate-derived amino acids > arginine > carbamoyl phosphate synthetase heterodimer > large subunit (1); Amino acid metabolism > biosynthesis > glutamate family > glutamate-derived amino acids > arginine > carbamoyl phosphate synthetase heterodimer > small subunit (1)

Amino acid metabolism > biosynthesis > glutamate family > glutamate-derived amino acids > arginine > carbamoyl phosphate synthetase heterodimer > large subunit (1):
AET3Gv20508200

Amino acid metabolism > biosynthesis > glutamate family > glutamate-derived amino acids > arginine > carbamoyl phosphate synthetase heterodimer > small subunit (1):
AET5Gv20397400
